Organism: Limosilactobacillus albertensis. Proteins placed by automatic annotation (unreviewed entries).

Sub-pathway: protein N(6)-(lipoyl)lysine from lipoate
Step 1 of 2: lipoate--protein ligase (EC 6.3.1.20). Genes: H5S40_04790 (A0A7W3TRT4)
  L-lysyl-[lipoyl-carrier protein] + (R)-lipoate + ATP = N(6)-[(R)-lipoyl]-L-lysyl-[lipoyl-carrier protein] + AMP + diphosphate + H(+) [RHEA:49288]

Pathway: protein lipoylation via exogenous pathway (protein modification) in Limosilactobacillus albertensis.
